Organism: Arabidopsis thaliana
Source: MapMan bin assignment (MapMan store resource 532)

Genes assigned to this bin (10):
- AT5G16120 (alpha/beta-Hydrolases superfamily protein)
- AT3G62860 (alpha/beta-Hydrolases superfamily protein)
- AT2G47630 (alpha/beta-Hydrolases superfamily protein)
- AT2G39400 (alpha/beta-Hydrolases superfamily protein)
- AT1G77420 (alpha/beta-Hydrolases superfamily protein)
- AT1G11090 (alpha/beta-Hydrolases superfamily protein)
- AT3G55190 (alpha/beta-Hydrolases superfamily protein)
- AT2G39410 (alpha/beta-Hydrolases superfamily protein)
- AT2G39420 (alpha/beta-Hydrolases superfamily protein)
- AT3G55180 (alpha/beta-Hydrolases superfamily protein)

MapMan bin: Lipid metabolism > glycerolipid metabolism > glycerolipid degradation > triacylglycerol lipase activities > monoacylglycerol lipase
Identifier: 5.2.10.1.1
Parent bin: Lipid metabolism > glycerolipid metabolism > glycerolipid degradation > triacylglycerol lipase activities
